Erythritol degradation in Hyphomicrobium denitrificans ATCC 51888

Class: Carbohydrate metabolism. Proteins placed by automatic annotation (unreviewed entries).

Member: L-erythrulose-1-phosphate isomerase (EC 5.3.1.33). Genes: tpiA (Hden_1448, D8JXC4)
  L-erythrulose 1-phosphate = D-erythrulose 4-phosphate [RHEA:49588]
